Subunit: ICAM1
Organism: Homo sapiens

Predicted complexes listed under this subunit:
1. ICAM1, NAT1 [hu.MAP]